# Oxidative phosphorylation - Candidatus Methylopumilus turicensis
KEGG pathway mbac00190
Organism: Candidatus Methylopumilus turicensis (Prokaryotes > Bacteria > Betaproteobacteria > Methylopumilus)
Projected from a reference pathway through KEGG orthologs, so not all of it need apply to this organism.
Class: Metabolism > Energy metabolism

## Reactions
* Succinate + Quinone => Fumarate + Hydroquinone. Quinone + Succinate <=> Hydroquinone + Fumarate (R02164, EC 1.3.5.1). Catalysed by succinate dehydrogenase flavoprotein subunit: sdhA (BN1209_0540); succinate dehydrogenase iron-sulfur subunit: sdhB (BN1209_0541); succinate dehydrogenase cytochrome b subunit: BN1209_0538; succinate dehydrogenase membrane anchor subunit: BN1209_0539.
* Ubiquinone + NADH + H+ => Ubiquinol + NAD+. Ubiquinone + NADH + H+ + 4 H+ <=> Ubiquinol + NAD+ + 4 H+ (R11945, EC 7.1.1.2). Catalysed by NADH-quinone oxidoreductase subunit A: nuoA (BN1209_1196); NADH-quinone oxidoreductase subunit B: nuoB (BN1209_1195); NADH-quinone oxidoreductase subunit C: nuoC (BN1209_1194); NADH-quinone oxidoreductase subunit D: nuoD (BN1209_1193); NADH-quinone oxidoreductase subunit E: BN1209_1192; NADH-quinone oxidoreductase subunit F: nuoF (BN1209_1191); NADH-quinone oxidoreductase subunit G: BN1209_1190; NADH-quinone oxidoreductase subunit H: nuoH (BN1209_1189); NADH-quinone oxidoreductase subunit I: nuoI (BN1209_1188); NADH-quinone oxidoreductase subunit J: nuoJ (BN1209_1187); NADH-quinone oxidoreductase subunit K: nuoK (BN1209_1186); NADH-quinone oxidoreductase subunit L: nuoL (BN1209_1185); NADH-quinone oxidoreductase subunit M: nuoM (BN1209_1184); NADH-quinone oxidoreductase subunit N: nuoN (BN1209_1183).

## Other genes on the map
* ndh (BN1209_1571): respiratory NADH dehydrogenase 2/cupric reductase [K03885; EC 1.6.5.9]
* petA (BN1209_0215): Ubiquinol-cytochrome c reductase iron-sulfur subunit [K00411; EC 7.1.1.8]
* petB (BN1209_0216): Cytochrome b [K00412]
* petC (BN1209_0217): Cytochrome c1 [K00413]
* fixN (BN1209_1363): Cytochrome c oxidase subunit 1 homolog, bacteroid [K00404; EC 7.1.1.9]
* ccoO (BN1209_1362): Cytochrome c oxidase, cbb3-type, subunit II [K00405]
* fixP (BN1209_1361): Cbb3-type cytochrome c oxidase subunit FixP [K00406]
* cyt (BN1209_0283): Cytochrome c-552 [K08738]
* atpA (BN1209_1766): membrane-bound ATP synthase, F1 sector, alpha-subunit [K02111; EC 7.1.2.2, 7.2.2.1]
* atpD (BN1209_1764): membrane-bound ATP synthase, F1 sector, beta-subunit [K02112; EC 7.1.2.2, 7.2.2.1]
* atpG (BN1209_1765): F1 sector of membrane-bound ATP synthase, gamma subunit [K02115]
* atpH (BN1209_1767): ATP synthase subunit delta [K02113]
* atpC (BN1209_1763): F1 sector of membrane-bound ATP synthase, epsilon subunit [K02114]
* atpB (BN1209_1770): F0 sector of membrane-bound ATP synthase, subunit a [K02108]
* atpF (BN1209_1768): F0 sector of membrane-bound ATP synthase, subunit b [K02109]
* atpE (BN1209_1769): ATP synthase subunit c [K02110]
* ppa (BN1209_1506): inorganic pyrophosphatase [K01507; EC 3.6.1.1]
* ppk (BN1209_0090): Polyphosphate kinase [K00937; EC 2.7.4.1]

## Modules complete in this genome
* NADH:quinone oxidoreductase, prokaryotes (M00144)
* Succinate dehydrogenase, prokaryotes (M00149)
* Cytochrome bc1 complex respiratory unit (M00151)
* F-type ATPase, prokaryotes and chloroplasts (M00157)
